A KEGG organism pathway
Organism: Chryseobacterium nakagawai (Prokaryotes > Bacteria > Bacteroidota > Chryseobacterium)
The steps and any description are KEGG's general ones. This genome's genes are matched to them by orthology.

Reaction sequence 1
(1) Pyruvate + Thiamin diphosphate => 2-(alpha-Hydroxyethyl)thiamine diphosphate. Pyruvate + Thiamin diphosphate <=> 2-(alpha-Hydroxyethyl)thiamine diphosphate + CO2 (R00014, EC 1.2.4.1). Catalysed by pyruvate dehydrogenase E1 component subunit alpha: pdhA (EG343_00225); pyruvate dehydrogenase E1 component subunit beta: EG343_08970.
(2) 2-(alpha-Hydroxyethyl)thiamine diphosphate + Enzyme N6-(lipoyl)lysine <=> [Dihydrolipoyllysine-residue acetyltransferase] S-acetyldihydrolipoyllysine + Thiamin diphosphate (R03270, EC 1.2.4.1). Catalysed by pyruvate dehydrogenase E1 component subunit alpha: pdhA; pyruvate dehydrogenase E1 component subunit beta: EG343_08970.
(3) [Dihydrolipoyllysine-residue acetyltransferase] S-acetyldihydrolipoyllysine <=> Acetyl-CoA + Enzyme N6-(dihydrolipoyl)lysine. Acetyl-CoA + Enzyme N6-(dihydrolipoyl)lysine <=> CoA + [Dihydrolipoyllysine-residue acetyltransferase] S-acetyldihydrolipoyllysine (R02569, EC 2.3.1.12). Catalysed by pyruvate dehydrogenase E2 component (dihydrolipoyllysine-residue acetyltransferase): EG343_00230.
* Alternative to steps 1-3: Pyruvate => Acetyl-CoA. Pyruvate + CoA + NAD+ <=> Acetyl-CoA + CO2 + NADH + H+ (R00209, EC 1.2.1.104). Catalysed by pyruvate dehydrogenase E1 component subunit alpha: pdhA; pyruvate dehydrogenase E1 component subunit beta: EG343_08970; dihydrolipoyl dehydrogenase: lpdA (EG343_03095), lpdA (EG343_05525), lpdA (EG343_05985), lpdA (EG343_23615); pyruvate dehydrogenase E2 component (dihydrolipoyllysine-residue acetyltransferase): EG343_00230.
(4) Enzyme N6-(dihydrolipoyl)lysine <=> Enzyme N6-(lipoyl)lysine. Enzyme N6-(dihydrolipoyl)lysine + NAD+ <=> Enzyme N6-(lipoyl)lysine + NADH + H+ (R07618, EC 1.8.1.4). Catalysed by dihydrolipoyl dehydrogenase: lpdA.

Reaction sequence 2
(1) Phosphoenolpyruvate + CO2 => Oxaloacetate. Orthophosphate + Oxaloacetate <=> H2O + Phosphoenolpyruvate + CO2 (R00345, EC 4.1.1.31). Catalysed by phosphoenolpyruvate carboxylase: EG343_23635.
(2) Oxaloacetate <=> (S)-Malate. (S)-Malate + NAD+ <=> Oxaloacetate + NADH + H+ (R00342, EC 1.1.1.37). Catalysed by malate dehydrogenase: EG343_07925.

Further reactions
* (S)-Malate <=> Pyruvate + CO2. (S)-Malate + NADP+ <=> Pyruvate + CO2 + NADPH + H+ (R00216, EC 1.1.1.40). Catalysed by malate dehydrogenase (oxaloacetate-decarboxylating)(NADP+): EG343_17410.
* Phosphoenolpyruvate => Pyruvate. ATP + Pyruvate <=> ADP + Phosphoenolpyruvate (R00200, EC 2.7.1.40). Catalysed by pyruvate kinase: pyk (EG343_11435).
* Acetate <=> Acetyl adenylate. ATP + Acetate <=> Diphosphate + Acetyl adenylate (R00316, EC 6.2.1.1). Catalysed by acetyl-CoA synthetase: acs (EG343_23780).
* Acetyl adenylate <=> Acetyl-CoA. Acetyl adenylate + CoA <=> AMP + Acetyl-CoA (R00236, EC 6.2.1.1). Catalysed by acetyl-CoA synthetase: acs.
* Acetyl-CoA => Acetoacetyl-CoA. 2 Acetyl-CoA <=> CoA + Acetoacetyl-CoA (R00238, EC 2.3.1.9). Catalysed by acetyl-CoA C-acetyltransferase: EG343_00305, EG343_02540, EG343_15305.
* Acetyl-CoA => (S)-Malate. (S)-Malate + CoA <=> Acetyl-CoA + H2O + Glyoxylate (R00472, EC 2.3.3.9). Catalysed by malate synthase: aceB (EG343_09145).
* Pyruvate => Acetate. Pyruvate + Ubiquinone + H2O <=> Acetate + Ubiquinol + CO2 (R03145, EC 1.2.5.1). Catalysed by pyruvate dehydrogenase (quinone): EG343_13170.
* Acetate <=> Acetyl-CoA. Succinyl-CoA + Acetate <=> Acetyl-CoA + Succinate (R10343, EC 2.8.3.18). Catalysed by succinyl-CoA:acetate CoA-transferase: EG343_19150.
* Acetyl-CoA => Malonyl-CoA. ATP + Acetyl-CoA + HCO3- <=> ADP + Orthophosphate + Malonyl-CoA (R00742, EC 6.4.1.2). Catalysed by acetyl-CoA carboxylase, biotin carboxylase subunit: accC (EG343_11830); acetyl-CoA carboxylase carboxyl transferase subunit alpha: EG343_11875; acetyl-CoA carboxylase carboxyl transferase subunit beta: accD (EG343_14355); acetyl-CoA carboxylase biotin carboxyl carrier protein: accB (EG343_11825).
* Acetyl-CoA => alpha-Isopropylmalate. alpha-Isopropylmalate + CoA <=> Acetyl-CoA + 3-Methyl-2-oxobutanoic acid + H2O (R01213, EC 2.3.3.13). Catalysed by 2-isopropylmalate synthase: EG343_01110.
* Oxaloacetate <=> Phosphoenolpyruvate. ATP + Oxaloacetate <=> ADP + Phosphoenolpyruvate + CO2 (R00341, EC 4.1.1.49). Catalysed by phosphoenolpyruvate carboxykinase (ATP): pckA (EG343_16010), pckA (EG343_20970).
* Phosphoenolpyruvate => Pyruvate. Nucleoside triphosphate + Pyruvate <=> NDP + Phosphoenolpyruvate (R02320, EC 2.7.1.40). Catalysed by pyruvate kinase: pyk.
* (S)-Malate <=> Fumarate. (S)-Malate <=> Fumarate + H2O (R01082, EC 4.2.1.2). Catalysed by fumarate hydratase, class I: EG343_13040; fumarate hydratase, class II: fumC (EG343_13045).
* (S)-Malate <=> Oxaloacetate. (S)-Malate + FAD <=> Oxaloacetate + FADH2 (R01257, EC 1.1.5.4). Catalysed by malate dehydrogenase (quinone): mqo (EG343_18440).
* Ethanol <=> Acetaldehyde. Ethanol + NADP+ <=> Acetaldehyde + NADPH + H+ (R00746, EC 1.1.1.2). Catalysed by alcohol dehydrogenase (NADP+): EG343_10745.
* Acetaldehyde <=> Acetate. Acetaldehyde + NAD+ + H2O <=> Acetate + NADH + H+ (R00710, EC 1.2.1.3). Catalysed by aldehyde dehydrogenase (NAD+): EG343_02765.
* Acetaldehyde <=> Acetate. Acetaldehyde + NADP+ + H2O <=> Acetate + NADPH + H+ (R00711, EC 1.2.1.-). Catalysed by aldehyde dehydrogenase: EG343_07565.
* Ethanol <=> Acetaldehyde. Ethanol + NAD+ <=> Acetaldehyde + NADH + H+ (R00754, EC 1.1.1.1). Catalysed by alcohol dehydrogenase, propanol-preferring: adhP (EG343_07560).
* (R)-S-Lactoylglutathione => (R)-Lactate. (R)-S-Lactoylglutathione + H2O <=> Glutathione + (R)-Lactate (R01736, EC 3.1.2.6). Catalysed by hydroxyacylglutathione hydrolase: EG343_09490.
* (R)-S-Lactoylglutathione <=> Methylglyoxal. (R)-S-Lactoylglutathione <=> Glutathione + Methylglyoxal (R02530, EC 4.4.1.5). Catalysed by lactoylglutathione lyase: EG343_18130, EG343_18295.

Name of this pathway: Pyruvate metabolism - Chryseobacterium nakagawai
KEGG pathway cnk00620
Class: Metabolism > Carbohydrate metabolism

Modules complete in this genome
* CAM (Crassulacean acid metabolism), dark (M00168)
* Pyruvate oxidation, pyruvate => acetyl-CoA (M00307)
